XMP biosynthesis via de novo pathway in Actinomadura geliboluensis

Class: Purine metabolism. Proteins placed by automatic annotation (unreviewed entries).

Sub-pathway: XMP from IMP
Step 1 of 1: IMP dehydrogenase (EC 1.1.1.205). Genes: guaB (ETD96_31470, A0A5S4GF09)
  IMP + NAD(+) + H2O = XMP + NADH + H(+) [RHEA:11708]
